Homologous recombination - Thermus scotoductus
KEGG pathway tsc03440
Organism: Thermus scotoductus (Prokaryotes > Bacteria > Deinococcota > Thermus)
Projected from a reference pathway through KEGG orthologs, so not all of it need apply to this organism.
Class: Genetic Information Processing > Replication and repair

Genes
recJ (TSC_c14940): single-stranded-DNA-specific exonuclease RecJ [K07462; EC 3.1.-.-]
TSC_c02230: single-stranded DNA-binding protein [K03111]
recF (TSC_c01050): RecF protein [K03629]
recO (TSC_c13980): DNA repair protein RecO [K03584]
recR (TSC_c21330): recombination protein RecR [K06187]
recA (TSC_c04150): protein RecA [K03553]
polA2 (TSC_c09390): DNA polymerase I, thermostable [K02335; EC 2.7.7.7]
ruvA (TSC_c02640): holliday junction DNA helicase RuvA [K03550]
ruvB (TSC_c19140): holliday junction DNA helicase RuvB [K03551; EC 5.6.2.4]
ruvC (TSC_c14570): crossover junction endodeoxyribonuclease RuvC [K01159; EC 3.1.21.10]
recG (TSC_c07990): ATP-dependent DNA helicase RecG [K03655; EC 5.6.2.4]
TSC_c24590: ATP-dependent DNA helicase RecG-related protein [K03655; EC 5.6.2.4]
dnaE (TSC_c00790): DNA polymerase III, subunit alpha [K02337; EC 2.7.7.7]
dnaN (TSC_c00020): DNA polymerase III, subunit beta [K02338; EC 2.7.7.7]
TSC_c15990: putative DNA polymerase III, subunit beta [K02338; EC 2.7.7.7]
TSC_c00690: DNA polymerase III holoenzyme, subunit tau [K02343; EC 2.7.7.7]
TSC_c23520: DNA polymerase III delta prime subunit [K02343; EC 2.7.7.7]
holA (TSC_c18220): DNA polymerase III, subunit delta [K02340; EC 2.7.7.7]
TSC_c07340: DNA polymerase III, subunit epsilon [K02342; EC 2.7.7.7]
TSC_c14340: putative DNA polymerase III, subunit epsilon [K02342; EC 2.7.7.7]
TSC_c24880: primosomal protein N [K04066; EC 5.6.2.4]
